Protein lipoylation via endogenous pathway in Candidatus Uabimicrobium amorphum

Class: Protein modification. Proteins placed by automatic annotation (unreviewed entries).

Sub-pathway: protein N(6)-(lipoyl)lysine from octanoyl-[acyl-carrier-protein]
Step 1 of 2: lipoyl(octanoyl) transferase (EC 2.3.1.181). Genes: UABAM_04287 (A0A5S9ISL9)
  octanoyl-[ACP] + L-lysyl-[protein] = N(6)-octanoyl-L-lysyl-[protein] + holo-[ACP] + H(+) [RHEA:17665]
Step 2 of 2: lipoyl synthase (EC 2.8.1.8). Genes: lipA (UABAM_04288, A0A5S9IQR1)
  [[Fe-S] cluster scaffold protein carrying a second [4Fe-4S](2+) cluster] + N(6)-octanoyl-L-lysyl-[protein] + 2 oxidized [2Fe-2S]-[ferredoxin] + 2 S-adenosyl-L-methionine + 4 H(+) = [[Fe-S] cluster scaffold protein] + N(6)-[(R)-dihydrolipoyl]-L-lysyl-[protein] + 4 Fe(3+) + 2 hydrogen sulfide + 2 5'-deoxyadenosine + 2 L-methionine + 2 reduced [2Fe-2S]-[ferredoxin] [RHEA:16585]
